# Glycosaminoglycan degradation - Equus caballus (horse)
KEGG pathway ecb00531
Organism: Equus caballus (horse) (Eukaryotes > Animals > Mammals > Perissodactyla)
Derived from the reference map by orthology, which does not show that the pathway is active here.
Class: Metabolism > Glycan biosynthesis and metabolism

Heparan sulfate degradation (module M00078, complete in this genome):
(1) Heparan sulfate <=> (GlcA)2 (GlcN)1 (GlcNAc)1 (LIdoA)1 (S)4. Heparan sulfate + H2O <=> Heparan sulfate + G13034 (R07811, EC 3.2.1.166, 3.2.1.-). Catalysed by heparanase: HPSE (100061267); heparanase 2: HPSE2 (100070602).
(2) (GlcA)2 (GlcN)1 (GlcNAc)1 (LIdoA)1 (S)4 => (GlcA)2 (GlcN)1 (GlcNAc)1 (LIdoA)1 (S)3. G13034 + H2O <=> G13035 + Sulfate (R07812, EC 3.1.6.13). Catalysed by iduronate 2-sulfatase: IDS (111771607).
(3) (GlcA)2 (GlcN)1 (GlcNAc)1 (LIdoA)1 (S)3 => (GlcA)2 (GlcN)1 (GlcNAc)1 (S)3. G13035 + H2O <=> G13036 + L-Iduronic acid (R07813, EC 3.2.1.76). Catalysed by L-iduronidase: IDUA (100146682).
(4) (GlcA)2 (GlcN)1 (GlcNAc)1 (S)3 => (GlcA)2 (GlcN)1 (GlcNAc)1 (S)2. G13036 + H2O <=> G13037 + Sulfate (R07814, EC 3.10.1.1). Catalysed by N-sulfoglucosamine sulfohydrolase: SGSH (100056499).
(5) (GlcA)2 (GlcN)1 (GlcNAc)1 (S)2 => (GlcA)2 (GlcNAc)2 (S)2. Acetyl-CoA + G13037 <=> CoA + G13038 (R07815, EC 2.3.1.78). Catalysed by heparan-alpha-glucosaminide N-acetyltransferase: HGSNAT (100053359).
(6) (GlcA)2 (GlcNAc)2 (S)2 => (GlcA)2 (GlcNAc)1 (S)2. G13038 + H2O <=> G13039 + N-Acetyl-D-glucosamine (R07816, EC 3.2.1.50). Catalysed by alpha-N-acetylglucosaminidase: NAGLU (100066052).
(7) (GlcA)2 (GlcNAc)1 (S)2 => (GlcA)2 (GlcNAc)1 (S)1. Reaction R07817. No gene is listed for this step.
(8) (GlcA)2 (GlcNAc)1 (S)1 => (GlcA)1 (GlcNAc)1 (S)1. G13040 + H2O <=> G09660 + D-Glucuronate (R07818, EC 3.2.1.31). Catalysed by beta-glucuronidase: GUSB (100037416).
(9) (GlcA)1 (GlcNAc)1 (S)1 => (GlcA)1 (GlcNAc)1. G09660 + H2O <=> G02632 + Sulfate (R07819, EC 3.1.6.14). Catalysed by N-acetylglucosamine-6-sulfatase: GNS (100034131).

Keratan sulfate degradation (module M00079, complete in this genome):
(1) Keratan sulfate => (Gal)2 (GlcNAc)2 (S)3. Reaction R07805. No gene is listed for this step.
(2) (Gal)2 (GlcNAc)2 (S)3 => (Gal)2 (GlcNAc)2 (S)2. G01945 + H2O <=> G01977 + Sulfate (R07806, EC 3.1.6.4). Catalysed by N-acetylgalactosamine-6-sulfatase: GALNS (100051284).
(3) (Gal)2 (GlcNAc)2 (S)2 => (Gal)1 (GlcNAc)2 (S)2. G01977 + H2O <=> G13073 + D-Galactose (R07807, EC 3.2.1.23). Catalysed by beta-galactosidase: GLB1 (100056330).
(4) (Gal)1 (GlcNAc)2 (S)2 => (Gal)1 (GlcNAc)2 (S)1. G13073 + H2O <=> G13074 + Sulfate (R07808, EC 3.1.6.14). Catalysed by N-acetylglucosamine-6-sulfatase: GNS.
(5) (Gal)1 (GlcNAc)2 (S)1 => (Gal)1 (GlcNAc)1 (S)1. G13074 + H2O <=> G01391 + N-Acetyl-D-glucosamine (R07809, EC 3.2.1.52). Catalysed by hexosaminidase: HEXA (100063584), HEXB (100073289).
* Alternative to steps 4-5: (Gal)1 (GlcNAc)2 (S)2 => (Gal)1 (GlcNAc)1 (S)1. G13073 + H2O <=> G01391 + N-Acetyl-D-glucosamine 6-sulfate (R07810, EC 3.2.1.52). Catalysed by hexosaminidase: HEXA, HEXB.

Dermatan sulfate degradation (module M00076, complete in this genome):
(1) Dermatan sulfate => (GalNAc)2 (GlcA)1 (LIdoA)1 (S)3. Reaction R07820. No gene is listed for this step.
(2) (GalNAc)2 (GlcA)1 (LIdoA)1 (S)3 => (GalNAc)2 (GlcA)1 (LIdoA)1 (S)2. G13041 + H2O <=> G13042 + Sulfate (R07821, EC 3.1.6.13). Catalysed by iduronate 2-sulfatase: IDS.
(3) (GalNAc)2 (GlcA)1 (LIdoA)1 (S)2 => (GalNAc)2 (GlcA)1 (S)2. G13042 + H2O <=> G12336 + L-Iduronic acid (R07822, EC 3.2.1.76). Catalysed by L-iduronidase: IDUA.
(4) (GalNAc)2 (GlcA)1 (S)2 => (GalNAc)2 (GlcA)1 (S)1. G12336 + H2O <=> G13043 + Sulfate (R07823, EC 3.1.6.12). Catalysed by arylsulfatase B: ARSB (100073268).
(5) (GalNAc)2 (GlcA)1 (S)1 => DWA-2. G13043 + H2O <=> DWA-2 + N-Acetylgalactosamine (R07824, EC 3.2.1.35). Catalysed by hyaluronoglucosaminidase: HYAL2 (100061845), SPAM1 (100051243), HYAL4 (100056514), HYAL3 (100061939), HYAL6 (106783049).

Further reactions:
* (GalNAc)2 (GlcA)1 (S)2 => DWA-2. G12336 + H2O <=> DWA-2 + N-Acetylgalactosamine 4-sulfate (R07825, EC 3.2.1.35). Catalysed by hyaluronoglucosaminidase: HYAL2, SPAM1, HYAL4, HYAL3, HYAL6.
* Hyaluronic acid => (GlcA)2 (GlcNAc)2. Hyaluronic acid + H2O <=> Hyaluronic acid + G00526 (R10905, EC 3.2.1.35). Catalysed by hyaluronoglucosaminidase: HYAL2, SPAM1, HYAL4, HYAL3, HYAL6.
* (GlcA)2 (GlcNAc)2 => (GlcA)1 (GlcNAc)2. G00526 + H2O <=> G00711 + D-Glucuronate (R10830, EC 3.2.1.31). Catalysed by beta-glucuronidase: GUSB.

Compounds on the reference map, across all species:
Dermatan sulfate; Keratan sulfate; Chondroitin 4-sulfate; Heparan sulfate; (GlcA)2 (GlcNAc)2; (GlcA)1 (GlcNAc)2; DWA-2; (Gal)1 (GlcNAc)1 (S)1; (Gal)2 (GlcNAc)2 (S)3; (Gal)2 (GlcNAc)2 (S)2; (GlcA)1 (GlcNAc)1; (GlcA)1 (GlcNAc)1 (S)1; (GlcA)1 (GlcNAc)1; Hyaluronic acid; (GalNAc)2 (GlcA)1 (S)2; (GlcA)2 (GlcN)1 (GlcNAc)1 (LIdoA)1 (S)4; (GlcA)2 (GlcN)1 (GlcNAc)1 (LIdoA)1 (S)3; (GlcA)2 (GlcN)1 (GlcNAc)1 (S)3; (GlcA)2 (GlcN)1 (GlcNAc)1 (S)2; (GlcA)2 (GlcNAc)2 (S)2; (GlcA)2 (GlcNAc)1 (S)2; (GlcA)2 (GlcNAc)1 (S)1; (GalNAc)2 (GlcA)1 (LIdoA)1 (S)3; (GalNAc)2 (GlcA)1 (LIdoA)1 (S)2; (GalNAc)2 (GlcA)1 (S)1; (Gal)1 (GlcNAc)2 (S)2; (Gal)1 (GlcNAc)2 (S)1

Modules complete in this genome:
* Dermatan sulfate degradation (M00076)
* Chondroitin sulfate degradation (M00077)
* Heparan sulfate degradation (M00078)
* Keratan sulfate degradation (M00079)

Related pathways:
* Glycosaminoglycan biosynthesis - chondroitin sulfate / dermatan sulfate; Glycosaminoglycan biosynthesis - keratan sulfate; Glycosaminoglycan biosynthesis - heparan sulfate / heparin

References:
* Greiling H et al. Increased urinary excretion of keratan sulfate in fucosidosis. J Clin Chem Clin Biochem 16:329-34 (1978) PMID:27570
* Fuchs W et al. Intralysosomal formation and metabolic fate of N-acetylglucosamine 6-sulfate from keratan sulfate. Eur J Biochem 151:551-6 (1985) PMID:3161730
